UDP-alpha-D-xylose biosynthesis in Pongo abelii

Class: Nucleotide-sugar biosynthesis. Proteins placed by automatic annotation (unreviewed entries).

Sub-pathway: UDP-alpha-D-xylose from UDP-alpha-D-glucuronate
Step 1 of 1: UDP-glucuronate decarboxylase (EC 4.1.1.35). Genes: UXS1 (H2P5B4)
  UDP-alpha-D-glucuronate + H(+) = UDP-alpha-D-xylose + CO2 [RHEA:23916]
